phenylpropanoid biosynthesis

Organism: Quercus suber
Source: CorkoakCyc enzyme list, placed on PMN pathways by enzyme name (computationally predicted pathway/genome database)

Identifier: PWY-361
Synonyms: monolignol biosynthesis; monolignols biosynthesis; lignin biosynthesis
Pathway class: Lignin Biosynthesis; Secondary Cell Wall
Linked pathways: NADPH -> (S)-malate + NADP+ => pyruvate + CO2 + NADPH; sinapaldehyde -> ferulate and sinapate biosynthesis; coniferaldehyde -> monolignol glucosides biosynthesis -> ferulate and sinapate biosynthesis; 4-coumarate -> phenylpropanoid biosynthesis, initial reactions
Evidence in the reference record: experimental
References: PMID 14503002, 11960740

Summary (from the reference record of this pathway):
Lignin is a three dimensional polymer of phenylpropanoid alcohols (monolignols). Lignin is always associated with cell wall cellulose and hemicellulose, and provides mechanical rigidity to plant-supporting and plant-conducting tissues. There are three monolignols, p-coumaryl alcohol, coniferyl alcohol, and sinapyl alcohol. The relative amounts of these monolignols found in lignin show plant specificity. Gymnosperm lignins contain mainly coniferyl alcohol, angiosperm lignins contain both coniferyl alcohol and sinapyl alcohol, whereas all three types of monolignols are found within lignins of grasses. The transport of monolignols to the cell wall and their lignification to lignin is poorly understood. These events possibly involve glucosylation. Lignification is possibly catalyzed by peroxidase. In the past decade, the lignin biosynthesis pathway has been redrawn several times based on new genetic and biochemical evidences. The pathway depicted here only illustrates the major routes to lignin monomers.

Reactions in order:
1. 4-coumarate + coenzyme A + ATP => (E)-4-coumaroyl-CoA + AMP + diphosphate (EC 6.2.1.12; 4-COUMARATE--COA-LIGASE-RXN)
   enzyme: 4-coumarate--CoA ligase, encoded by LOC112018125, LOC112020318, LOC112021558, LOC111992978, LOC112026275, LOC112031402, LOC111998884, LOC111985899, LOC112037673, LOC112014645, LOC112039569, LOC112001847
2. L-quinate + (E)-4-coumaroyl-CoA => trans-5-O-(4-coumaroyl)-D-quinate + coenzyme A (EC 2.3.1.133; RXN-2601)
   no enzyme is linked to this step in the database
3. H+ + trans-5-O-(4-coumaroyl)-D-quinate + dioxygen + NADPH => chlorogenate + H2O + NADP+ (EC 1.14.13.36; 1.14.13.36-RXN)
   enzyme: trans-5-O-(4-coumaroyl)-D-quinate,NADPH:oxygen oxidoreductase (3-hydroxylating), encoded by LOC112007336, LOC112007503
4. chlorogenate + coenzyme A <=> (E)-caffeoyl-CoA + L-quinate (EC 2.3.1; RXN-2622)
   enzyme: hydroxycinnamoyl CoA quinate transferase, encoded by LOC112025603
5. shikimate + (E)-4-coumaroyl-CoA => 4-coumaroylshikimate + coenzyme A (EC 2.3.1.133; 2.3.1.133-RXN)
   enzyme: shikimate O-hydroxycinnamoyltransferase, encoded by LOC112040526, LOC112040528, LOC112041159, LOC112041160, LOC111990517, LOC111990602, LOC112006958, LOC111994143, LOC112024953, LOC112025157, LOC112025168, LOC112025866, LOC112026432, LOC112026433, LOC112033417, LOC112034055, LOC112000377, LOC112015385, LOC112039438, LOC111988793
   follows step 1
6. 4-coumaroylshikimate + NADPH + dioxygen + H+ => 5-O-caffeoylshikimate + NADP+ + H2O (EC 1.14.13.36; RXN-2581)
   enzyme: p-coumaroyl ester 3'-hydroxylase, encoded by LOC112007336, LOC112034410
7. 5-O-caffeoylshikimate + coenzyme A => (E)-caffeoyl-CoA + shikimate (EC 2.3.1; RXN-2621)
   no enzyme is linked to this step in the database
8. S-adenosyl-L-methionine + (E)-caffeoyl-CoA => H+ + feruloyl-CoA + S-adenosyl-L-homocysteine (EC 2.1.1.104; CAFFEOYL-COA-O-METHYLTRANSFERASE-RXN)
   enzyme: caffeoyl-CoA O-methyltransferase, encoded by LOC111989902, LOC111992262, LOC112020841, LOC112010772, LOC112010777, LOC112010778, LOC112010783, LOC112034183, LOC112000585, LOC111988795, LOC111988801, LOC111988807
   follows step 4
9. H+ + feruloyl-CoA + NADPH => coniferaldehyde + NADP+ + coenzyme A (EC 1.2.1.44; RXN-1106)
   enzyme: Cinnamoyl-CoA reductase, encoded by LOC112019407, LOC111992020, LOC112006617, LOC111994396, LOC112009904, LOC112010650, LOC112033256, LOC112034715
   enzyme: cinnamoyl-CoA reductase, encoded by LOC112010649, LOC112010651, LOC112010656, LOC112034516
10. H+ + coniferaldehyde + NADPH + dioxygen => 5-hydroxy-coniferaldehyde + NADP+ + H2O (EC 1.14.13; RXN-1142)
   enzyme: coniferyl aldehyde 5-hydroxylase, encoded by LOC111995634, LOC112033590, LOC112001027, LOC112001028, LOC112001029
11. S-adenosyl-L-methionine + 5-hydroxy-coniferaldehyde => H+ + S-adenosyl-L-homocysteine + sinapaldehyde (EC 2.1.1.68; RXN-1143)
   no enzyme is linked to this step in the database
12. sinapaldehyde + NADPH + H+ => sinapyl alcohol + NADP+ (EC 1.1.1.195; RXN-1125)
   enzyme: Cinnamyl-alcohol dehydrogenase, encoded by LOC112003912, LOC112005326, LOC112021214, LOC112006220, LOC112006221, LOC112006233, LOC112006238, LOC112023706, LOC112023935, LOC112023938, LOC111993816, LOC112027440, LOC112027513, LOC111983021, LOC111983031, LOC112030041, LOC112030208, LOC111984226, LOC111984723, LOC111999414, LOC111999434, LOC112035939, LOC111999503, LOC111986679, LOC111999988, LOC112000005, LOC111987676, LOC112002037
13. coniferaldehyde + NADPH + H+ => coniferyl alcohol + NADP+ (EC 1.1.1.195, 1.1.1.194; RXN-2602)
   enzyme: Cinnamyl-alcohol dehydrogenase, encoded by LOC112003912, LOC112005326, LOC112021214, LOC112006220, LOC112006221, LOC112006233, LOC112006238, LOC112023706, LOC112023935, LOC112023938, LOC111993816, LOC112027440, LOC112027513, LOC111983021, LOC111983031, LOC112030041, LOC112030208, LOC111984226, LOC111984723, LOC111999414, LOC111999434, LOC112035939, LOC111999503, LOC111986679, LOC111999988, LOC112000005, LOC111987676, LOC112002037
   follows step 9
14. (E)-4-coumaroyl-CoA + NADPH + H+ => 4-coumaraldehyde + NADP+ + coenzyme A (EC 1.2.1.44; RXN-1101)
   no enzyme is linked to this step in the database
   follows step 1
15. 4-coumaraldehyde + NADPH + H+ => 4-coumaryl alcohol + NADP+ (EC 1.1.1.195; RXN-1102)
   enzyme: Cinnamyl-alcohol dehydrogenase, encoded by LOC112003912, LOC112005326, LOC112021214, LOC112006220, LOC112006221, LOC112006233, LOC112006238, LOC112023706, LOC112023935, LOC112023938, LOC111993816, LOC112027440, LOC112027513, LOC111983021, LOC111983031, LOC112030041, LOC112030208, LOC111984226, LOC111984723, LOC111999414, LOC111999434, LOC112035939, LOC111999503, LOC111986679, LOC111999988, LOC112000005, LOC111987676, LOC112002037

Genes (93): LOC112018125, LOC112020318, LOC112021558, LOC111992978, LOC112026275, LOC112031402, LOC111998884, LOC111985899, LOC112037673, LOC112014645, LOC112039569, LOC112001847, LOC112007336, LOC112007503, LOC112025603, LOC112040526, LOC112040528, LOC112041159, LOC112041160, LOC111990517, LOC111990602, LOC112006958, LOC111994143, LOC112024953, LOC112025157, LOC112025168, LOC112025866, LOC112026432, LOC112026433, LOC112033417, LOC112034055, LOC112000377, LOC112015385, LOC112039438, LOC111988793, LOC112034410, LOC111989902, LOC111992262, LOC112020841, LOC112010772, LOC112010777, LOC112010778, LOC112010783, LOC112034183, LOC112000585, LOC111988795, LOC111988801, LOC111988807, LOC112019407, LOC111992020, LOC112006617, LOC111994396, LOC112009904, LOC112010649, LOC112010650, LOC112010651, LOC112010656, LOC112033256, LOC112034516, LOC112034715, LOC111995634, LOC112033590, LOC112001027, LOC112001028, LOC112001029, LOC112003912, LOC112005326, LOC112021214, LOC112006220, LOC112006221, LOC112006233, LOC112006238, LOC112023706, LOC112023935, LOC112023938, LOC111993816, LOC112027440, LOC112027513, LOC111983021, LOC111983031, LOC112030041, LOC112030208, LOC111984226, LOC111984723, LOC111999414, LOC111999434, LOC112035939, LOC111999503, LOC111986679, LOC111999988, LOC112000005, LOC111987676, LOC112002037
